Organism: Regulus satrapa. Proteins placed by automatic annotation (unreviewed entries).

Member: N-acylneuraminate cytidylyltransferase (EC 2.7.7.43). Genes: Cmas (REGSAT_R01373, A0A7K4X5I3)
  an N-acylneuraminate + CTP = a CMP-N-acyl-beta-neuraminate + diphosphate [RHEA:11344]

Pathway: N-acetylneuraminate metabolism (amino-sugar metabolism) in Regulus satrapa.
